L-serine biosynthesis in Gracilibacillus orientalis

Class: Amino-acid biosynthesis. Proteins placed by automatic annotation (unreviewed entries).

Sub-pathway: L-serine from 3-phospho-D-glycerate
Step 1 of 3: phosphoglycerate dehydrogenase (EC 1.1.1.95); 2-oxoglutarate reductase (EC 1.1.1.399). Genes: SAMN04487943_103386 (A0A1I4K6L8)
  (2R)-3-phosphoglycerate + NAD(+) = 3-phosphooxypyruvate + NADH + H(+) [RHEA:12641]
  (R)-2-hydroxyglutarate + NAD(+) = 2-oxoglutarate + NADH + H(+) [RHEA:49612]
Step 2 of 3: phosphoserine transaminase (EC 2.6.1.52). Genes: serC (SAMN04487943_103182, A0A1I4JUM3)
  O-phospho-L-serine + 2-oxoglutarate = 3-phosphooxypyruvate + L-glutamate [RHEA:14329]
  4-(phosphooxy)-L-threonine + 2-oxoglutarate = (R)-3-hydroxy-2-oxo-4-phosphooxybutanoate + L-glutamate [RHEA:16573]
